# Polyketide sugar unit biosynthesis - Streptomyces yunnanensis
KEGG pathway syun00523
Organism: Streptomyces yunnanensis (Prokaryotes > Bacteria > Actinomycetota > Streptomyces)
Projected from a reference pathway through KEGG orthologs, so not all of it need apply to this organism.
Class: Metabolism > Metabolism of terpenoids and polyketides

## dTDP-L-Rha biosynthesis, Glc-1P => dTDP-L-Rha (module M00793, complete in this genome)
(1) D-Glucose 1-phosphate => dTDP-glucose. dTTP + D-Glucose 1-phosphate <=> Diphosphate + dTDP-glucose (R02328, EC 2.7.7.24). Catalysed by glucose-1-phosphate thymidylyltransferase: MOV08_06785, rfbA (MOV08_16460).
(2) dTDP-glucose => dTDP-4-oxo-6-deoxy-D-glucose. dTDP-glucose <=> dTDP-4-oxo-6-deoxy-D-glucose + H2O (R06513, EC 4.2.1.46). Catalysed by dTDP-glucose 4,6-dehydratase: rfbB (MOV08_06790), rfbB (MOV08_16455).
(3) dTDP-4-oxo-6-deoxy-D-glucose <=> dTDP-4-dehydro-beta-L-rhamnose (R06514, EC 5.1.3.13). Catalysed by dTDP-4-dehydrorhamnose 3,5-epimerase: MOV08_38395.
(4) dTDP-4-dehydro-beta-L-rhamnose => dTDP-L-rhamnose. dTDP-L-rhamnose + NADP+ <=> dTDP-4-dehydro-beta-L-rhamnose + NADPH + H+ (R02777, EC 1.1.1.133). Catalysed by dTDP-4-dehydrorhamnose reductase: MOV08_09360.

## dTDP-D-desosamine biosynthesis (module M00797, partly present)
(1) dTDP-4-oxo-6-deoxy-D-glucose => dTDP-4-amino-4,6-dideoxy-D-glucose. dTDP-4-amino-4,6-dideoxy-D-glucose + 2-Oxoglutarate <=> dTDP-4-oxo-6-deoxy-D-glucose + L-Glutamate (R02773, EC 2.6.1.33). Catalysed by dTDP-4-amino-4,6-dideoxy-D-glucose transaminase: MOV08_16445.
(2) dTDP-4-amino-4,6-dideoxy-D-glucose => dTDP-3-oxo-4,6-dideoxy-D-glucose. dTDP-4-amino-4,6-dideoxy-D-glucose + S-Adenosyl-L-methionine + Reduced acceptor <=> dTDP-3-oxo-4,6-dideoxy-D-glucose + Ammonia + L-Methionine + 5'-Deoxyadenosine + Acceptor (R08583, EC 4.3.1.30). Catalysed by dTDP-4-amino-4,6-dideoxy-D-glucose ammonia-lyase: desII (MOV08_16380).
(3) dTDP-3-oxo-4,6-dideoxy-D-glucose => dTDP-3-amino-3,4,6-trideoxy-D-glucose. Reaction R06426. No gene is listed for this step.
(4) dTDP-3-amino-3,4,6-trideoxy-D-glucose => dTDP-D-desosamine. Reaction R06427. No gene is listed for this step.

## dTDP-L-olivose biosynthesis (module M00801, partly present)
(1) dTDP-4-oxo-6-deoxy-D-glucose => dTDP-3,4-dioxo-2,6-dideoxy-D-glucose. dTDP-4-oxo-6-deoxy-D-glucose <=> dTDP-3,4-dioxo-2,6-dideoxy-D-glucose + H2O (R05518, EC 4.2.1.159). Catalysed by dTDP-4-dehydro-6-deoxy-alpha-D-glucopyranose 2,3-dehydratase: MOV08_06780.
(2) dTDP-3,4-dioxo-2,6-dideoxy-D-glucose => dTDP-4-oxo-2,6-dideoxy-D-glucose. dTDP-3,4-dioxo-2,6-dideoxy-D-glucose + NADPH + H+ <=> dTDP-4-oxo-2,6-dideoxy-D-glucose + NADP+ (R05526, EC 1.1.1.384). Catalysed by dTDP-3,4-didehydro-2,6-dideoxy-alpha-D-glucose 3-reductase: MOV08_06765.
(3) dTDP-4-oxo-2,6-dideoxy-D-glucose => dTDP-4-oxo-2,6-dideoxy-L-mannose. Reaction R08597. No gene is listed for this step.
(4) dTDP-4-oxo-2,6-dideoxy-L-mannose => dTDP-L-olivose. Reaction R06434. No gene is listed for this step.

## Further reactions
- dTDP-3-methyl-4-oxo-2,6-dideoxy-D-glucose <=> dTDP-3-methyl-4-oxo-2,6-dideoxy-L-allose (R08934, EC 5.1.3.-). Catalysed by NDP-hexose 5-epimerase: MOV08_06770.

## Compounds on the reference map, across all species
D-Glucose 1-phosphate; dTDP-4-dehydro-beta-L-rhamnose; dTDP-glucose; dTDP-6-deoxy-beta-L-talose; dTDP-L-rhamnose; dTDP-4-amino-4,6-dideoxy-D-glucose; dTDP-D-glucuronate; dTDP-3,4-dioxo-2,6-dideoxy-D-glucose; dTDP-D-fucose; dTDP-4-dimethylamino-4,6-dideoxy-5-C-methyl-D-allose; dTDP-4-oxo-5-C-methyl-L-rhamnose; dTDP-4-amino-4,6-dideoxy-5-C-methyl-D-allose; dTDP-4-oxo-6-deoxy-D-glucose; dTDP-3-oxo-6-deoxy-D-glucose; dTDP-3-oxo-4,6-dideoxy-D-glucose; dTDP-3-amino-3,4,6-trideoxy-D-glucose; dTDP-D-desosamine; dTDP-6-deoxy-D-allose; dTDP-3-methyl-4-oxo-2,6-dideoxy-L-allose; dTDP-L-mycarose; Maltol; dTDP-L-megosamine; dTDP-L-olivose; dTDP-L-oleandrose; dTDP-4-oxo-2,6-dideoxy-D-glucose; dTDP-3-amino-3,6-dideoxy-D-glucose; dTDP-4-oxo-6-deoxy-D-allose; dTDP-4-oxo-2,6-dideoxy-L-mannose; dTDP-4-oxo-2,6-dideoxy-D-allose; dTDP-D-mycaminose; dTDP-3-amino-2,3,6-trideoxy-4-keto-D-glucose; dTDP-5-dimethyl-L-lyxose; dTDP-3-oxo-2,6-dideoxy-D-glucose; dTDP-2,6-dideoxy-D-kanosamine; dTDP-D-angolosamine; dTDP-4-oxo-2,3,6-trideoxy-D-glucose; dTDP-4-amino-2,3,4,6-tetradeoxy-D-glucose; dTDP-D-forosamine; dTDP-3-methyl-4-oxo-2,6-dideoxy-D-glucose; dTDP-3-amino-3,6-dideoxy-alpha-D-galactopyranose; dTDP-3-dimethylamino-3,6-dideoxy-alpha-D-galactopyranose; dTDP-3-dehydro-6-deoxy-alpha-D-galactopyranose; dTDP-3-acetamido-3,6-dideoxy-alpha-D-galactopyranose; dTDP-alpha-D-fucofuranose; dTDP-3-O-methyl-4-oxo-2,6-dideoxy-L-mannose; dTDP-3-N,N-dimethylamino-2,3,6-trideoxy-4-keto-D-glucose; dTDP-3-N,N-dimethylamino-4-oxo-2,3,6-trideoxy-L-allose; dTDP-4-hydroxyamino-4,6-dideoxy-alpha-D-glucose; dTDP-4-deoxy-4-thio-alpha-D-digitoxose; dTDP-3-O-methyl-beta-L-rhamnose; dTDP-4-oxo-alpha-D-xylose; dTDP-4-oxo-2-deoxy-alpha-D-pentos-2-ene; dTDP-4-oxo-2-deoxy-beta-L-xylose; dTDP-4-amino-2,4-dideoxy-beta-L-xylose; dTDP-4-methylamino-2,4-dideoxy-beta-L-xylose; dTDP-4-ethylamino-3-O-methyl-2,4-dideoxy-L-threo-pentopyranose; dTDP-3-methyl-4-oxo-alpha-D-ribopyranose; dTDP-madurosamine

## Modules complete in this genome
- dTDP-L-Rha biosynthesis, Glc-1P => dTDP-L-Rha (M00793)

## Related pathways
- Novobiocin biosynthesis; Amino sugar and nucleotide sugar metabolism; Streptomycin biosynthesis; Biosynthesis of 12-, 14- and 16-membered macrolides; Biosynthesis of enediyne antibiotics
